RNA processing > RNA homeostasis > mRNA quality control
Manihot esculenta, MapMan bin assignment (MapMan store resource 540)

Identifier: 16.4.1
Parent bin: RNA processing > RNA homeostasis
Child terms with annotated genes: RNA processing > RNA homeostasis > mRNA quality control > regulatory protein (RGG) (4); RNA processing > RNA homeostasis > mRNA quality control > regulatory protein (LARP6) (4); RNA processing > RNA homeostasis > mRNA quality control > RNA chaperone (CSP) (6)

RNA processing > RNA homeostasis > mRNA quality control > regulatory protein (RGG) (4):
- LOC110616875 (RGG repeats nuclear RNA binding protein A)
- LOC110609334 (RGG repeats nuclear RNA binding protein A)
- LOC110629519 (RGG repeats nuclear RNA binding protein A)
- LOC110615615 (RGG repeats nuclear RNA binding protein A)

RNA processing > RNA homeostasis > mRNA quality control > regulatory protein (LARP6) (4):
LOC110601361, LOC110602556, LOC110605597, LOC110624414

RNA processing > RNA homeostasis > mRNA quality control > RNA chaperone (CSP) (6):
- LOC110609156 (cold shock protein 1)
- LOC110613026 (glycine-rich protein 2)
- LOC110617873 (cold shock domain-containing protein 3)
- LOC110625509 (cold shock domain-containing protein 3)
- manes.11g093000
- manes.18g074700
